AMP biosynthesis via de novo pathway in Magnaporthiopsis poae ATCC 64411

Class: Purine metabolism. Proteins placed by automatic annotation (unreviewed entries).

Sub-pathway: AMP from IMP
Step 1 of 2: adenylosuccinate synthase (EC 6.3.4.4). Genes: MAPG_08851 (A0A0C4E8F1)
  IMP + L-aspartate + GTP = N(6)-(1,2-dicarboxyethyl)-AMP + GDP + phosphate + 2 H(+) [RHEA:15753]
Step 2 of 2: adenylosuccinate lyase (EC 4.3.2.2). Genes: MAPG_07033 (A0A0C4E3M3)
  N(6)-(1,2-dicarboxyethyl)-AMP = fumarate + AMP [RHEA:16853]
  (2S)-2-[5-amino-1-(5-phospho-beta-D-ribosyl)imidazole-4-carboxamido]succinate = 5-amino-1-(5-phospho-beta-D-ribosyl)imidazole-4-carboxamide + fumarate [RHEA:23920]
